Pentose and glucuronate interconversion in Victivallis vadensis

Class: Carbohydrate metabolism. Proteins placed by automatic annotation (unreviewed entries).

Member: glucuronate isomerase (EC 5.3.1.12). Genes: C8D82_11174 (A0A2U1B262)
  D-glucuronate = D-fructuronate [RHEA:13049]
Member: mannonate dehydratase (EC 4.2.1.8). Genes: uxuA (C8D82_1375, A0A2U1AI39)
  D-mannonate = 2-dehydro-3-deoxy-D-gluconate + H2O [RHEA:20097]
